A KEGG organism pathway
Organism: Sulfurovum mangrovi (Prokaryotes > Bacteria > Campylobacterota > Sulfurovum)
Projected from a reference pathway through KEGG orthologs, so not all of it need apply to this organism.

Reaction sequence 1:
(1) Phosphoenolpyruvate + D-Erythrose 4-phosphate => 2-Dehydro-3-deoxy-D-arabino-heptonate 7-phosphate. Phosphoenolpyruvate + D-Erythrose 4-phosphate + H2O <=> 2-Dehydro-3-deoxy-D-arabino-heptonate 7-phosphate + Orthophosphate (R01826, EC 2.5.1.54). Catalysed by 3-deoxy-7-phosphoheptulonate synthase: LN246_02330, LN246_14965.
(2) 2-Dehydro-3-deoxy-D-arabino-heptonate 7-phosphate => 3-Dehydroquinate. 2-Dehydro-3-deoxy-D-arabino-heptonate 7-phosphate <=> 3-Dehydroquinate + Orthophosphate (R03083, EC 4.2.3.4). Catalysed by 3-dehydroquinate synthase: aroB (LN246_04305), aroB (LN246_10885).
(3) 3-Dehydroquinate <=> 3-Dehydroshikimate. 3-Dehydroquinate <=> 3-Dehydroshikimate + H2O (R03084, EC 4.2.1.10). Catalysed by 3-dehydroquinate dehydratase II: aroQ (LN246_05015).
(4) 3-Dehydroshikimate <=> Shikimate. Shikimate + NADP+ <=> 3-Dehydroshikimate + NADPH + H+ (R02413, EC 1.1.1.25). Catalysed by shikimate dehydrogenase: LN246_02355, LN246_14990.
(5) Shikimate => Shikimate 3-phosphate. ATP + Shikimate <=> ADP + Shikimate 3-phosphate (R02412, EC 2.7.1.71). Catalysed by shikimate kinase: LN246_00980.
(6) Shikimate 3-phosphate <=> 5-O-(1-Carboxyvinyl)-3-phosphoshikimate. Phosphoenolpyruvate + Shikimate 3-phosphate <=> Orthophosphate + 5-O-(1-Carboxyvinyl)-3-phosphoshikimate (R03460, EC 2.5.1.19). Catalysed by 3-phosphoshikimate 1-carboxyvinyltransferase: aroA (LN246_02800), aroA (LN246_13435).
(7) 5-O-(1-Carboxyvinyl)-3-phosphoshikimate => Chorismate. 5-O-(1-Carboxyvinyl)-3-phosphoshikimate <=> Chorismate + Orthophosphate (R01714, EC 4.2.3.5). Catalysed by chorismate synthase: aroC (LN246_12215).

Reaction sequence 2:
(1) Chorismate => Anthranilate. Chorismate + Ammonia <=> Anthranilate + Pyruvate + H2O (R00985, EC 4.1.3.27). Catalysed by anthranilate synthase component I: LN246_02400, LN246_15040; anthranilate synthase component II: LN246_02610, LN246_13180. Alternatively: Chorismate + L-Glutamine <=> Anthranilate + Pyruvate + L-Glutamate (R00986, EC 4.1.3.27). Catalysed by anthranilate synthase component I: LN246_02400, LN246_15040; anthranilate synthase component II: LN246_02610, LN246_13180.
(2) Anthranilate <=> N-(5-Phospho-D-ribosyl)anthranilate. N-(5-Phospho-D-ribosyl)anthranilate + Diphosphate <=> Anthranilate + 5-Phospho-alpha-D-ribose 1-diphosphate (R01073, EC 2.4.2.18). Catalysed by anthranilate phosphoribosyltransferase: trpD (LN246_09280).
(3) N-(5-Phospho-D-ribosyl)anthranilate <=> 1-(2-Carboxyphenylamino)-1-deoxy-D-ribulose 5-phosphate (R03509, EC 5.3.1.24). Catalysed by phosphoribosylanthranilate isomerase: LN246_11740.
(4) 1-(2-Carboxyphenylamino)-1-deoxy-D-ribulose 5-phosphate <=> Indoleglycerol phosphate. 1-(2-Carboxyphenylamino)-1-deoxy-D-ribulose 5-phosphate <=> Indoleglycerol phosphate + CO2 + H2O (R03508, EC 4.1.1.48). Catalysed by indole-3-glycerol phosphate synthase: trpC (LN246_09730).
(5) Indoleglycerol phosphate <=> L-Tryptophan. L-Serine + Indoleglycerol phosphate <=> L-Tryptophan + D-Glyceraldehyde 3-phosphate + H2O (R02722, EC 4.2.1.20). Catalysed by tryptophan synthase alpha chain: trpA (LN246_11455); tryptophan synthase beta chain: trpB (LN246_05610), trpB (LN246_10245).

Reaction sequence 3:
(1) Chorismate <=> Prephenate (R01715, EC 5.4.99.5). Catalysed by chorismate mutase / prephenate dehydratase: pheA (LN246_11285).
(2) Prephenate <=> 3-(4-Hydroxyphenyl)pyruvate. Prephenate + NAD+ <=> 3-(4-Hydroxyphenyl)pyruvate + CO2 + NADH + H+ (R01728, EC 1.3.1.12). Catalysed by prephenate dehydrogenase: LN246_11115.
(3) 3-(4-Hydroxyphenyl)pyruvate <=> L-Tyrosine. L-Tyrosine + 2-Oxoglutarate <=> 3-(4-Hydroxyphenyl)pyruvate + L-Glutamate (R00734, EC 2.6.1.1, 2.6.1.9). Catalysed by aspartate aminotransferase: LN246_08155; histidinol-phosphate aminotransferase: hisC (LN246_11280).

Further reactions:
  Prephenate => Phenylpyruvate. Prephenate <=> Phenylpyruvate + H2O + CO2 (R01373, EC 4.2.1.51). Catalysed by prephenate dehydratase: LN246_09960; chorismate mutase / prephenate dehydratase: pheA.
  Phenylpyruvate <=> L-Phenylalanine. L-Phenylalanine + 2-Oxoglutarate <=> Phenylpyruvate + L-Glutamate (R00694, EC 2.6.1.1, 2.6.1.9). Catalysed by aspartate aminotransferase: LN246_08155; histidinol-phosphate aminotransferase: hisC.
  L-Arogenate => L-Phenylalanine. L-Arogenate <=> L-Phenylalanine + H2O + CO2 (R00691, EC 4.2.1.51). Catalysed by prephenate dehydratase: LN246_09960; chorismate mutase / prephenate dehydratase: pheA.
  Indoleglycerol phosphate <=> Indole. Indoleglycerol phosphate <=> Indole + D-Glyceraldehyde 3-phosphate (R02340, EC 4.2.1.20). Catalysed by tryptophan synthase alpha chain: trpA; tryptophan synthase beta chain: trpB.
  Indole => L-Tryptophan. L-Serine + Indole <=> L-Tryptophan + H2O (R00674, EC 4.2.1.20). Catalysed by tryptophan synthase alpha chain: trpA; tryptophan synthase beta chain: trpB.

Name of this pathway: Phenylalanine, tyrosine and tryptophan biosynthesis - Sulfurovum mangrovi
KEGG pathway smab00400
Class: Metabolism > Amino acid metabolism

Modules complete in this genome:
  Shikimate pathway, phosphoenolpyruvate + erythrose-4P => chorismate (M00022)
  Tryptophan biosynthesis, chorismate => tryptophan (M00023)
